Pathway: beta-Lactam resistance - Rhodoferax saidenbachensis
KEGG pathway rsb01501
Organism: Rhodoferax saidenbachensis (Prokaryotes > Bacteria > Betaproteobacteria > Rhodoferax)
Projected from a reference pathway through KEGG orthologs, so not all of it need apply to this organism.
Only part of this genome's gene assignments is listed here.
Class: Human Diseases > Drug resistance: antimicrobial

## Interactions and regulation (reference wiring, genes placed by orthology)
* UDPMurNAc(oyl-L-Ala-D-gamma-Glu-L-Lys-D-Ala-D-Ala) inhibits RS694_10985 [ampR].
* beta-Lactam antibiotics inhibits RS694_19925 [mrcA], RS694_01360 [mrdA] and the complex of RS694_14025 [acrB] + RS694_14020 [acrA] + RS694_05500 [tolC]/RS694_02830 [oprM]/RS694_14030 [oprM].
* beta-Lactam antibiotics indirectly activates RS694_01305 [ampG].
* RS694_01305 [ampG] indirectly activates RS694_06245 [nagZ].
* RS694_06245 [nagZ] indirectly inhibits RS694_10985 [ampR].

## Genes
* RS694_06245: beta-N-acetylhexosaminidase [K01207; EC 3.2.1.52]
* RS694_14020: efflux transporter periplasmic adaptor subunit [K03585]
* RS694_19925: penicillin-binding protein [K05366; EC 2.4.99.28, 3.4.16.4]
* RS694_01360: penicillin-binding protein 2 [K05515; EC 3.4.16.4]
* RS694_01305: AmpG family muropeptide MFS transporter [K08218]
* RS694_05500: channel protein TolC [K12340]
* RS694_10985: LysR family transcriptional regulator [K17850]
* RS694_14025: multidrug efflux RND transporter permease subunit [K18138]
* RS694_02830: hypothetical protein [K18139]
* RS694_14030: multidrug transporter [K18139]
